Pinene, camphor and geraniol degradation - Tenacibaculum singaporense
KEGG pathway tsig00907
Organism: Tenacibaculum singaporense (Prokaryotes > Bacteria > Bacteroidota > Tenacibaculum)
Projected from a reference pathway through KEGG orthologs, so not all of it need apply to this organism.
Class: Metabolism > Metabolism of terpenoids and polyketides

Reactions:
  3-Hydroxy-3-(4-methylpent-3-en-1-yl)glutaryl-CoA => 7-Methyl-3-oxo-6-octenoyl-CoA. 3-Hydroxy-3-(4-methylpent-3-en-1-yl)glutaryl-CoA <=> 7-Methyl-3-oxo-6-octenoyl-CoA + Acetate (R08090, EC 4.1.3.4). Catalysed by hydroxymethylglutaryl-CoA lyase: D6T69_08210.
  7-Methyl-3-oxo-6-octenoyl-CoA => 5-Methylhex-4-enoyl-CoA. 7-Methyl-3-oxo-6-octenoyl-CoA + CoA <=> 5-Methylhex-4-enoyl-CoA + Acetyl-CoA (R08091, EC 2.3.1.16). Catalysed by acetyl-CoA acyltransferase: D6T69_06105.
  5-Methyl-3-oxo-4-hexenoyl-CoA => 3-Methylcrotonyl-CoA. 5-Methyl-3-oxo-4-hexenoyl-CoA + CoA <=> 3-Methylcrotonyl-CoA + Acetyl-CoA (R08095, EC 2.3.1.16). Catalysed by acetyl-CoA acyltransferase: D6T69_06105.
